# Pentose phosphate pathway - Acinetobacter suaedae
KEGG pathway asue00030
Organism: Acinetobacter suaedae (Prokaryotes > Bacteria > other Gammaproteobacteria > Acinetobacter)
Projected from a reference pathway through KEGG orthologs, so not all of it need apply to this organism.
Only part of this genome's gene assignments is listed here.
Class: Metabolism > Carbohydrate metabolism

## Pentose phosphate pathway, non-oxidative phase, fructose-6P => ribose-5P (module M00007, complete in this genome)
1) D-Fructose 6-phosphate + D-Glyceraldehyde 3-phosphate <=> D-Erythrose 4-phosphate + D-Xylulose 5-phosphate (R01067, EC 2.2.1.1). Catalysed by transketolase: tkt (F2A31_08870).
2) D-Erythrose 4-phosphate + D-Fructose 6-phosphate <=> Sedoheptulose 7-phosphate + D-Glyceraldehyde 3-phosphate. Sedoheptulose 7-phosphate + D-Glyceraldehyde 3-phosphate <=> D-Erythrose 4-phosphate + D-Fructose 6-phosphate (R08575, EC 2.2.1.2). Catalysed by transaldolase: tal (F2A31_06505).
3) Sedoheptulose 7-phosphate + D-Glyceraldehyde 3-phosphate <=> D-Ribose 5-phosphate + D-Xylulose 5-phosphate (R01641, EC 2.2.1.1). Catalysed by transketolase: tkt.
4) D-Xylulose 5-phosphate <=> D-Ribulose 5-phosphate. Reaction R01529.
5) D-Ribulose 5-phosphate <=> D-Ribose 5-phosphate. D-Ribose 5-phosphate <=> D-Ribulose 5-phosphate (R01056, EC 5.3.1.6). Catalysed by ribose 5-phosphate isomerase A: rpiA (F2A31_07420).

## Further reactions
- D-Fructose 1,6-bisphosphate <=> D-Glyceraldehyde 3-phosphate. D-Fructose 1,6-bisphosphate <=> Glycerone phosphate + D-Glyceraldehyde 3-phosphate (R01068, EC 4.1.2.13). Catalysed by fructose-bisphosphate aldolase, class II: F2A31_07060.
- D-Ribose 5-phosphate <=> 5-Phospho-alpha-D-ribose 1-diphosphate. ATP + D-Ribose 5-phosphate <=> AMP + 5-Phospho-alpha-D-ribose 1-diphosphate (R01049, EC 2.7.6.1). Catalysed by ribose-phosphate pyrophosphokinase: F2A31_11575.

## Modules complete in this genome
- PRPP biosynthesis, ribose-5P => PRPP (M00005)
- Pentose phosphate pathway, non-oxidative phase, fructose-6P => ribose-5P (M00007)
